superpathway of geranylgeranyl diphosphate biosynthesis II (via MEP)

Organism: Oropetium thomaeum
Source: OthomaeumCyc enzyme list, placed on PMN pathways by enzyme name (computationally predicted pathway/genome database)

Reactions in order:
[trans, trans-farnesyl diphosphate biosynthesis]
1. prenyl diphosphate <=> 3-methylbut-3-en-1-yl diphosphate (EC 5.3.3.2; IPPISOM-RXN)
   enzyme: isopentenyl-diphosphate Delta-isomerase, encoded by Oropetium_20150105_13564, Oropetium_20150105_04472, Oropetium_20150105_05086, Oropetium_20150105_13566
2. prenyl diphosphate + 3-methylbut-3-en-1-yl diphosphate => geranyl diphosphate + diphosphate (EC 2.5.1.1; GPPSYN-RXN)
   enzyme: geranyl diphosphate synthase, encoded by Oropetium_20150105_14033, Oropetium_20150105_14034, Oropetium_20150105_16650
3. geranyl diphosphate + 3-methylbut-3-en-1-yl diphosphate => (2E,6E)-farnesyl diphosphate + diphosphate (EC 2.5.1.10; FPPSYN-RXN)
   enzyme: farnesyl diphosphate synthase, encoded by Oropetium_20150105_26378, Oropetium_20150105_01928, Oropetium_20150105_16650, Oropetium_20150105_11508
   follows step 1
[geranylgeranyl diphosphate biosynthesis]
4. (2E,6E)-farnesyl diphosphate + 3-methylbut-3-en-1-yl diphosphate => geranylgeranyl diphosphate + diphosphate (EC 2.5.1.29; FARNESYLTRANSTRANSFERASE-RXN)
   enzyme: geranylgeranyl diphosphate synthase, encoded by Oropetium_20150105_26378, Oropetium_20150105_09770, Oropetium_20150105_04016, Oropetium_20150105_04015, Oropetium_20150105_16650, Oropetium_20150105_11508, Oropetium_20150105_14097, Oropetium_20150105_21189
[methylerythritol phosphate pathway I]
5. H+ + pyruvate + D-glyceraldehyde 3-phosphate => 1-deoxy-D-xylulose 5-phosphate + CO2 (EC 2.2.1.7; DXS-RXN)
   enzyme: 1-deoxy-D-xylulose-5-phosphate synthase, encoded by Oropetium_20150105_26892, Oropetium_20150105_24952, Oropetium_20150105_23092, Oropetium_20150105_05106
6. 1-deoxy-D-xylulose 5-phosphate + NADPH + H+ => 2-C-methyl-D-erythritol 4-phosphate + NADP+ (EC 1.1.1.267; DXPREDISOM-RXN)
   enzyme: 1-deoxy-D-xylulose 5-phosphate reductoisomerase, encoded by Oropetium_20150105_26892, Oropetium_20150105_06877, Oropetium_20150105_23092
7. H+ + 2-C-methyl-D-erythritol 4-phosphate + CTP => 4-(cytidine 5'-diphospho)-2-C-methyl-D-erythritol + diphosphate (EC 2.7.7.60; 2.7.7.60-RXN)
   enzyme: 2-C-methyl-D-erythritol 4-phosphate cytidylyltransferase, encoded by Oropetium_20150105_13029
8. 4-(cytidine 5'-diphospho)-2-C-methyl-D-erythritol + ATP => H+ + 2-phospho-4-(cytidine 5'-diphospho)-2-C-methyl-D-erythritol + ADP (EC 2.7.1.148; 2.7.1.148-RXN)
   enzyme: 4-(cytidine 5'-diphospho)-2-C-methyl-D-erythritol kinase, encoded by Oropetium_20150105_18606
9. 2-phospho-4-(cytidine 5'-diphospho)-2-C-methyl-D-erythritol => 2-C-methyl-D-erythritol-2,4-cyclodiphosphate + CMP (EC 4.6.1.12; RXN0-302)
   enzyme: 2-C-methyl-D-erythritol 2,4-cyclodiphosphate synthase, encoded by Oropetium_20150105_12232, Oropetium_20150105_21133
10. 2-C-methyl-D-erythritol-2,4-cyclodiphosphate + a reduced flavodoxin => (E)-4-hydroxy-3-methylbut-2-en-1-yl diphosphate + an oxidized flavodoxin + H2O + H+ (EC 1.17.7.3; RXN-15878)
   no enzyme is linked to this step in the database
11. (E)-4-hydroxy-3-methylbut-2-en-1-yl diphosphate + 2 reduced ferredoxin [iron-sulfur] cluster + 2 H+ => 3-methylbut-3-en-1-yl diphosphate + 2 oxidized ferredoxin [iron-sulfur] cluster + H2O (EC 1.17.7.4; ISPH2-RXN)
   enzyme: isopentenyl-diphosphate:NAD(P)+ oxidoreductase, encoded by Oropetium_20150105_07457
12. (E)-4-hydroxy-3-methylbut-2-en-1-yl diphosphate + 2 reduced ferredoxin [iron-sulfur] cluster + 2 H+ => prenyl diphosphate + 2 oxidized ferredoxin [iron-sulfur] cluster + H2O (EC 1.17.7.4; RXN0-884)
   enzyme: dimethylallyl-diphosphate:NAD(P)+ oxidoreductase, encoded by Oropetium_20150105_07457
   follows step 10

Genes (25): Oropetium_20150105_13564, Oropetium_20150105_04472, Oropetium_20150105_05086, Oropetium_20150105_13566, Oropetium_20150105_14033, Oropetium_20150105_14034, Oropetium_20150105_16650, Oropetium_20150105_26378, Oropetium_20150105_01928, Oropetium_20150105_11508, Oropetium_20150105_09770, Oropetium_20150105_04016, Oropetium_20150105_04015, Oropetium_20150105_14097, Oropetium_20150105_21189, Oropetium_20150105_26892, Oropetium_20150105_24952, Oropetium_20150105_23092, Oropetium_20150105_05106, Oropetium_20150105_06877, Oropetium_20150105_13029, Oropetium_20150105_18606, Oropetium_20150105_12232, Oropetium_20150105_21133, Oropetium_20150105_07457

Identifier: PWY-5121
Synonyms: GGPP biosynthesis II (plastidic)
Pathway class: Diterpenoid Biosynthesis; Geranylgeranyl Diphosphate Biosynthesis
Sub-pathways: geranylgeranyl diphosphate biosynthesis; trans, trans-farnesyl diphosphate biosynthesis; methylerythritol phosphate pathway I
Evidence in the reference record: computational

Summary (from the reference record of this pathway):
Geranylgeranyl diphosphate (also known as geranylgeranyl pyrophosphate, or GGPP) is a crucial compound involved in the biosynthesis of a number of classes of metabolites and geranylgeranyl diphosphate is also used in posttranslational modifications of proteins (geranylgeranylation) which is important for membrane adhesion as well as the function of some proteins [PMID 11500541, 16183844]. In Arabidopsis, GGPP can be made in the cytosol, via mevalonate (shown in superpathway of geranylgeranyldiphosphate biosynthesis I (via mevalonate)) or in the plastid, via MEP, (depicted in this pathway). The GGPP made in these different locations has different fates. In plants, cytosolic GGPP is mainly used in the geranylgeranylation of proteins [PMID 12427975]. The GGPP synthesized in the plastids is an intermediate in the biosynthesis of essentail compounds such as chlorophylls, carotenoids, tocopherols, plastoquinones, and gibberellins [PMID 12427975], as well as a variety of secondary metabolites. GGPP may be synthesized from (2E,6E)-farnesyl diphosphate either by dedicated enzymes, such as the farnesyltranstransferase of Saccharomyces cerevisiae S288C, or by the action of polyprenyl transferases such as the solanesyl diphosphate synthase from Rhodobacter capsulatus or octaprenyl diphosphate synthase from Escherichia coli K12. It should be noted that the building blocks for (2E,6E)-farnesyl diphosphate are synthesized in different organisms by different pathways. While most eukaryotes and some bacteria use the mevalonate pathway I, most bacteria, as well as green algae utilize the methylerythritol phosphate pathway I (as described in the two superpathways superpathway of geranylgeranyldiphosphate biosynthesis I (via mevalonate) and superpathway of geranylgeranyl diphosphate biosynthesis II (via MEP)).
